Pyrroloquinoline quinone biosynthesis in Klebsiella aerogenes KCTC 2190

Class: Cofactor biosynthesis. Proteins placed by automatic annotation (unreviewed entries).

Member: pyrroloquinoline-quinone synthase (EC 1.3.3.11). Genes: pqqC (EAE_19565, A0A0H3FSZ4)
  6-(2-amino-2-carboxyethyl)-7,8-dioxo-1,2,3,4,7,8-hexahydroquinoline-2,4-dicarboxylate + 3 O2 = pyrroloquinoline quinone + 2 H2O2 + 2 H2O + H(+) [RHEA:10692]
Member: PqqA peptide cyclase (EC 1.21.98.4). Genes: pqqE (EAE_19575, A0A0H3FWT8)
  [PQQ precursor protein] + S-adenosyl-L-methionine = E-Y cross-linked-[PQQ precursor protein] + 5'-deoxyadenosine + L-methionine + H(+) [RHEA:56836]
Other members. Genes: pqqA (EAE_19555, A0A0H3FSY6), EAE_19580 (A0A0H3FSY8), pqqD (EAE_19570, A0A0H3FWB4), pqqB (EAE_19560, A0A0H3G0Z8)
